Chromatin organisation > post-translational histone modification > histone lysine methylation > histone methylation reader activities > histone H3K36 methylation reader (EML)
Amborella trichopoda, MapMan bin assignment (PLAZA 5.0)

Identifier: 12.3.3.9.2
Parent bin: Chromatin organisation > post-translational histone modification > histone lysine methylation > histone methylation reader activities

Genes assigned to this bin (2):
- ATR0697G183
- ATR0605G319
